CTP biosynthesis via de novo pathway in Vairimorpha ceranae

Class: Pyrimidine metabolism. Proteins placed by automatic annotation (unreviewed entries).

Sub-pathway: CTP from UDP
Step 2 of 2: CTP synthase (glutamine hydrolyzing) (EC 6.3.4.2). Genes: AAJ76_1260007073 (A0A0F9YMT1)
  UTP + L-glutamine + ATP + H2O = CTP + L-glutamate + ADP + phosphate + 2 H(+) [RHEA:26426]
